Pathway: Glutathione metabolism - Candidatus Borrelia undatumii AG58
KEGG pathway buw00480
Organism: Candidatus Borrelia undatumii AG58
Genes are placed on KEGG's reference pathway by orthology. The organism may not use every step.
Only part of this genome's gene assignments is listed here.
Class: Metabolism > Metabolism of other amino acids

[Reactions]
- NADP+ => NADPH. 6-Phospho-D-gluconate + NADP+ <=> D-Ribulose 5-phosphate + CO2 + NADPH + H+ (R01528, EC 1.1.1.44). Catalysed by 6-phosphogluconate dehydrogenase: gnd (LKV13_02845).
